One subsystem of AGORA2 Papillibacter cinnamivorans DSM 12816, a genome-scale metabolic model of Papillibacter cinnamivorans DSM 12816, version 2.01: 12 reactions and 19 genes.
Reactions are grouped by the subsystem they have in other AGORA2 strains.

1. Carbamoyl-Phosphate Synthase (Glutamine-Hydrolysing), EC 6.3.5.5
   2 ATP + L-glutamine + H2O + Bicarbonate -> 2 ADP + Carbamoyl phosphate + L-glutamate + 2 H+ + phosphate  (cytoplasm)
   Genes: B9A13_RS13080 and B9A13_RS13090
   Rhea 18636; KEGG R00575; MetaNetX MNXR96485

2. aspartate carbamoyltransferase, EC 2.1.3.2
   L-aspartate + Carbamoyl phosphate -> N-Carbamoyl-L-aspartate + H+ + phosphate  (cytoplasm)
   Genes: B9A13_RS07110
   Rhea 20016; KEGG R01397; MetaNetX MNXR96080

3. Dihydroorotase, EC 3.5.2.3
   (S)-dihydroorotate + H2O <-> N-Carbamoyl-L-aspartate + H+  (cytoplasm)
   Genes: B9A13_RS10565
   Rhea 24299; KEGG R01993; MetaNetX MNXR97428

4. CTP Synthase (Glutamine), EC 6.3.4.2
   ATP + L-glutamine + H2O + UTP -> ADP + CTP + L-glutamate + 2 H+ + phosphate  (cytoplasm)
   Genes: B9A13_RS06535
   Rhea 26429; KEGG R00573; MetaNetX MNXR96945

5. dihydoorotic acid dehydrogenase (quinone8), EC 1.3.5.2
   (S)-dihydroorotate + Ubiquinone-8 -> Orotate + Ubiquinol-8  (cytoplasm)
   Genes: B9A13_RS10575 and B9A13_RS10580
   MetaNetX MNXR68704

6. Orotidine-5-phosphate pyrophosphate phosphoribosyltransferase, EC 2.4.2.10
   Orotate + 5-Phospho-alpha-D-ribose 1-diphosphate -> Orotidine 5-phosphate + Diphosphate  (cytoplasm)
   Genes: B9A13_RS02560
   MetaNetX MNXR69599

7. Orotidine-5-Phosphate Decarboxylase, EC 4.1.1.23
   H+ + Orotidine 5-phosphate -> CO2 + UMP  (cytoplasm)
   Genes: B9A13_RS10570
   Rhea 11599; KEGG R00965; MetaNetX MNXR102190

8. dihydroorotic acid (menaquinone-8), EC 1.3.5.2
   (S)-dihydroorotate + Menaquinone 8 -> Menaquinol 8 + Orotate  (cytoplasm)
   Genes: B9A13_RS10575 and B9A13_RS10580
   MetaNetX MNXR26702

9. Uridine Kinase (ATP:Uridine), EC 2.7.1.213, 2.7.1.48
   ATP + Uridine -> ADP + H+ + UMP  (cytoplasm)
   Genes: B9A13_RS05140 or B9A13_RS05515 or B9A13_RS05310
   KEGG R00964; MetaNetX MNXR105162

10. uridine kinase (GTP:Uridine), EC 2.7.1.48
   GTP + Uridine -> GDP + H+ + UMP  (cytoplasm)
   Genes: B9A13_RS05140 or B9A13_RS05515 or B9A13_RS05310
   KEGG R00968; MetaNetX MNXR105163

11. uridine kinase (ITP:Uridine), EC 2.7.1.48
   ITP(3-) + Uridine -> H+ + IDP(3-) + UMP  (cytoplasm)
   Genes: B9A13_RS05140 or B9A13_RS05515 or B9A13_RS05310
   KEGG R00970; MetaNetX MNXR105164

12. yUMP synthetase, EC 4.2.1.70
   alpha-D-Ribose 5-phosphate + uracil <-> H2O + Pseudouridine 5-phosphate  (cytoplasm)
   Genes: (B9A13_RS08600 and B9A13_RS09590) or (B9A13_RS01690 and unknown gene and B9A13_RS00960 and unknown gene and B9A13_RS03395 and (B9A13_RS05840 or B9A13_RS06060))
   MetaNetX MNXR70083

Subsystem: Pyrimidine synthesis